# Arginine biosynthesis - Oenococcus sicerae
KEGG pathway osi00220
Organism: Oenococcus sicerae (Prokaryotes > Bacteria > Bacilli > Oenococcus)
Genes are placed on KEGG's reference pathway by orthology. The organism may not use every step.
Class: Metabolism > Amino acid metabolism

[Ornithine biosynthesis, glutamate => ornithine (module M00028, complete in this genome)]
1. L-Glutamate => N-Acetyl-L-glutamate. Acetyl-CoA + L-Glutamate <=> CoA + N-Acetyl-L-glutamate (R00259, EC 2.3.1.1). Catalysed by glutamate N-acetyltransferase / amino-acid N-acetyltransferase: argJ (DLJ48_07405).
2. N-Acetyl-L-glutamate => N-Acetyl-L-glutamate 5-phosphate. ATP + N-Acetyl-L-glutamate <=> ADP + N-Acetyl-L-glutamate 5-phosphate (R02649, EC 2.7.2.8). Catalysed by acetylglutamate kinase: argB (DLJ48_07430).
3. N-Acetyl-L-glutamate 5-phosphate => N-Acetyl-L-glutamate 5-semialdehyde. N-Acetyl-L-glutamate 5-semialdehyde + Orthophosphate + NADP+ <=> N-Acetyl-L-glutamate 5-phosphate + NADPH + H+ (R03443, EC 1.2.1.38). Catalysed by N-acetyl-gamma-glutamyl-phosphate reductase: DLJ48_07400.
4. N-Acetyl-L-glutamate 5-semialdehyde => N-Acetylornithine. N-Acetylornithine + 2-Oxoglutarate <=> N-Acetyl-L-glutamate 5-semialdehyde + L-Glutamate (R02283, EC 2.6.1.11). Catalysed by acetylornithine/N-succinyldiaminopimelate aminotransferase: DLJ48_07410.
5. N-Acetylornithine <=> L-Ornithine. N-Acetylornithine + L-Glutamate <=> L-Ornithine + N-Acetyl-L-glutamate (R02282, EC 2.3.1.35). Catalysed by glutamate N-acetyltransferase / amino-acid N-acetyltransferase: argJ.

[Arginine biosynthesis, ornithine => arginine (module M00844, complete in this genome)]
1. Carbamoyl phosphate + L-Ornithine => L-Citrulline. Carbamoyl phosphate + L-Ornithine <=> Orthophosphate + L-Citrulline (R01398, EC 2.1.3.3). Catalysed by ornithine carbamoyltransferase: argF (DLJ48_07415).
2. L-Citrulline + L-Aspartate => N-(L-Arginino)succinate. ATP + L-Citrulline + L-Aspartate <=> AMP + Diphosphate + N-(L-Arginino)succinate (R01954, EC 6.3.4.5). Catalysed by argininosuccinate synthase: DLJ48_07470.
3. N-(L-Arginino)succinate => L-Arginine + Fumarate. N-(L-Arginino)succinate <=> Fumarate + L-Arginine (R01086, EC 4.3.2.1). Catalysed by argininosuccinate lyase: argH (DLJ48_07475).

[Ornithine-ammonia cycle (module M00978, partly present)]
1. Ammonia => L-Glutamine. ATP + L-Glutamate + Ammonia <=> ADP + Orthophosphate + L-Glutamine (R00253, EC 6.3.1.2). Catalysed by glutamine synthetase: DLJ48_07595.
2. L-Glutamine => Carbamoyl phosphate. 2 ATP + L-Glutamine + HCO3- + H2O <=> 2 ADP + Orthophosphate + L-Glutamate + Carbamoyl phosphate (R00575, EC 6.3.5.5). Catalysed by carbamoyl-phosphate synthase large subunit: carB (DLJ48_04435), carB (DLJ48_07425); carbamoyl-phosphate synthase small subunit: DLJ48_04430, DLJ48_07420.
3. Carbamoyl phosphate => L-Citrulline. Reaction R01398 (argF), as in step 1 of module M00844.
4. L-Citrulline => N-(L-Arginino)succinate. Reaction R01954 (DLJ48_07470), as in step 2 of module M00844.
5. N-(L-Arginino)succinate => L-Arginine. Reaction R01086 (argH), as in step 3 of module M00844.
6. L-Arginine => CO2 + Ammonia. Reaction R13308. No gene is listed for this step.

[Further reactions]
- L-Arginine <=> L-Citrulline. L-Arginine + H2O <=> L-Citrulline + Ammonia (R00552, EC 3.5.3.6). Catalysed by arginine deiminase: arcA (DLJ48_08355).
- L-Glutamine => Ammonia. L-Glutamine + H2O <=> L-Glutamate + Ammonia (R00256, EC 3.5.1.2, 6.3.5.5). Catalysed by carbamoyl-phosphate synthase large subunit: carB; carbamoyl-phosphate synthase small subunit: DLJ48_04430, DLJ48_07420; phosphoribosylformylglycinamidine synthase subunit PurQ / glutaminase: purQ (DLJ48_00025).

[Compounds on the reference map, across all species]
CO2; Ammonia; L-Glutamate; 2-Oxoglutarate; L-Aspartate; L-Arginine; L-Glutamine; L-Ornithine; Urea; Fumarate; Carbamoyl phosphate; HCO3-; L-Citrulline; N-Acetylornithine; N-Acetyl-L-glutamate; Urea-1-carboxylate; N-Acetyl-L-glutamate 5-semialdehyde; N-(L-Arginino)succinate; N-Acetyl-L-glutamate 5-phosphate; N-Acetyl-L-citrulline; LysW-L-glutamate; LysW-L-glutamyl 5-phosphate; LysW-L-glutamate 5-semialdehyde; LysW-L-ornithine

[Modules complete in this genome]
- Ornithine biosynthesis, glutamate => ornithine (M00028)
- Arginine biosynthesis, ornithine => arginine (M00844)

[Related pathways]
- Citrate cycle (TCA cycle); Pyrimidine metabolism; Alanine, aspartate and glutamate metabolism; Arginine and proline metabolism; D-Amino acid metabolism; Nitrogen metabolism
